L-proline degradation into L-glutamate in Hyphomonas atlantica

Class: Amino-acid degradation. Proteins placed by automatic annotation (unreviewed entries).

Sub-pathway: L-glutamate from L-proline
Step 2 of 2: L-glutamate gamma-semialdehyde dehydrogenase (EC 1.2.1.88); proline dehydrogenase (EC 1.5.5.2). Genes: HY36_09715 (A0A059DXN9)
  L-glutamate 5-semialdehyde + NAD(+) + H2O = L-glutamate + NADH + 2 H(+) [RHEA:30235]
  L-proline + a quinone = (S)-1-pyrroline-5-carboxylate + a quinol + H(+) [RHEA:23784]
